Glycogen biosynthesis in Vibrio mimicus

Class: Glycan biosynthesis. Proteins placed by automatic annotation (unreviewed entries).

Member: glucose-1-phosphate adenylyltransferase (EC 2.7.7.27). Genes: glgC (AL544_004640, A0A1D8SG69), glgC (AL544_007760, A0A2J9UWT9)
  alpha-D-glucose 1-phosphate + ATP + H(+) = ADP-alpha-D-glucose + diphosphate [RHEA:12120]
Member: starch synthase (EC 2.4.1.21). Genes: glgA (AL544_007755, A0A2J9UWS1)
  [(1->4)-alpha-D-glucosyl](n) + ADP-alpha-D-glucose = [(1->4)-alpha-D-glucosyl](n+1) + ADP + H(+) [RHEA:18189]
Other members. Genes: glgB (AL544_000125, A0A2J9VI26)
